A KEGG organism pathway
Organism: Microlunatus phosphovorus (Prokaryotes > Bacteria > Actinomycetota > Microlunatus)
The steps and any description are KEGG's general ones. This genome's genes are matched to them by orthology.

Reaction sequence 1
1. beta-D-Glucose 6-phosphate => D-Glucono-1,5-lactone 6-phosphate. beta-D-Glucose 6-phosphate + NADP+ <=> D-Glucono-1,5-lactone 6-phosphate + NADPH + H+ (R02736, EC 1.1.1.363, 1.1.1.49). Catalysed by glucose-6-phosphate 1-dehydrogenase: zwf (MLP_06880), zwf (MLP_14250). Alternatively: beta-D-Glucose 6-phosphate + NAD+ <=> D-Glucono-1,5-lactone 6-phosphate + NADH + H+ (R10907, EC 1.1.1.363). Catalysed by glucose-6-phosphate 1-dehydrogenase: zwf.
2. D-Glucono-1,5-lactone 6-phosphate => 6-Phospho-D-gluconate. D-Glucono-1,5-lactone 6-phosphate + H2O <=> 6-Phospho-D-gluconate (R02035, EC 3.1.1.31). Catalysed by 6-phosphogluconolactonase: pgl (MLP_14230); 6-phosphogluconolactonase: MLP_14970.
3. 6-Phospho-D-gluconate => D-Ribulose 5-phosphate. 6-Phospho-D-gluconate + NADP+ <=> D-Ribulose 5-phosphate + CO2 + NADPH + H+ (R01528, EC 1.1.1.44). Catalysed by 6-phosphogluconate dehydrogenase: MLP_00040, gnd (MLP_07640). Alternatively: 6-Phospho-D-gluconate + NAD+ <=> D-Ribulose 5-phosphate + CO2 + NADH + H+ (R10221, EC 1.1.1.343). Catalysed by 6-phosphogluconate dehydrogenase: MLP_00040, gnd.
4. D-Ribulose 5-phosphate <=> D-Xylulose 5-phosphate (R01529, EC 5.1.3.1). Catalysed by ribulose-phosphate 3-epimerase: rpe (MLP_19590), rpe (MLP_26240).
5. From the product of step 3: D-Ribulose 5-phosphate <=> D-Ribose 5-phosphate. D-Ribose 5-phosphate <=> D-Ribulose 5-phosphate (R01056, EC 5.3.1.6). Catalysed by ribose 5-phosphate isomerase B: rpiB (MLP_03250), rpiB (MLP_36810).
6. D-Ribose 5-phosphate + D-Xylulose 5-phosphate <=> Sedoheptulose 7-phosphate + D-Glyceraldehyde 3-phosphate. Sedoheptulose 7-phosphate + D-Glyceraldehyde 3-phosphate <=> D-Ribose 5-phosphate + D-Xylulose 5-phosphate (R01641, EC 2.2.1.1). Catalysed by transketolase: tkt (MLP_14270), MLP_23530, MLP_23540, MLP_32100, MLP_32110.
7. Sedoheptulose 7-phosphate + D-Glyceraldehyde 3-phosphate <=> D-Erythrose 4-phosphate + D-Fructose 6-phosphate (R08575, EC 2.2.1.2). Catalysed by transaldolase: tal (MLP_14260).
8. D-Erythrose 4-phosphate + D-Xylulose 5-phosphate <=> D-Fructose 6-phosphate + D-Glyceraldehyde 3-phosphate. D-Fructose 6-phosphate + D-Glyceraldehyde 3-phosphate <=> D-Erythrose 4-phosphate + D-Xylulose 5-phosphate (R01067, EC 2.2.1.1). Catalysed by transketolase: tkt, MLP_23530, MLP_23540, MLP_32100, MLP_32110.
9. D-Fructose 6-phosphate <=> alpha-D-Glucose 6-phosphate. alpha-D-Glucose 6-phosphate <=> D-Fructose 6-phosphate (R13199, EC 5.3.1.9). Catalysed by glucose-6-phosphate isomerase: pgi (MLP_05080).
10. alpha-D-Glucose 6-phosphate <=> beta-D-Glucose 6-phosphate (R02739, EC 5.3.1.9). Catalysed by glucose-6-phosphate isomerase: pgi.

Further reactions
- D-Fructose 1,6-bisphosphate <=> D-Glyceraldehyde 3-phosphate. D-Fructose 1,6-bisphosphate <=> Glycerone phosphate + D-Glyceraldehyde 3-phosphate (R01068, EC 4.1.2.13). Catalysed by fructose-bisphosphate aldolase, class I: fbaB (MLP_19620); fructose-bisphosphate aldolase, class II: fbaA (MLP_06530), MLP_46080.
- 2-Dehydro-3-deoxy-6-phospho-D-gluconate <=> D-Glyceraldehyde 3-phosphate + Pyruvate (R05605, EC 4.1.2.14). Catalysed by 2-dehydro-3-deoxyphosphogluconate aldolase / (4S)-4-hydroxy-2-oxoglutarate aldolase: kdgA (MLP_24870).
- D-Ribose 5-phosphate <=> 5-Phospho-alpha-D-ribose 1-diphosphate. ATP + D-Ribose 5-phosphate <=> AMP + 5-Phospho-alpha-D-ribose 1-diphosphate (R01049, EC 2.7.6.1). Catalysed by ribose-phosphate pyrophosphokinase: prs (MLP_45000).
- 2-Dehydro-3-deoxy-D-gluconate => 2-Dehydro-3-deoxy-6-phospho-D-gluconate. ATP + 2-Dehydro-3-deoxy-D-gluconate <=> ADP + 2-Dehydro-3-deoxy-6-phospho-D-gluconate (R01541, EC 2.7.1.45). Catalysed by 2-dehydro-3-deoxygluconokinase: kdgK (MLP_24860).
- D-Xylulose 5-phosphate => D-Glyceraldehyde 3-phosphate. D-Xylulose 5-phosphate + Orthophosphate <=> Acetyl phosphate + D-Glyceraldehyde 3-phosphate + H2O (R01621, EC 4.1.2.9). Catalysed by xylulose-5-phosphate/fructose-6-phosphate phosphoketolase: xfp (MLP_21680).
- D-Fructose 6-phosphate <=> D-Fructose 1,6-bisphosphate. Diphosphate + D-Fructose 6-phosphate <=> Orthophosphate + D-Fructose 1,6-bisphosphate (R00764, EC 2.7.1.90). Catalysed by diphosphate-dependent phosphofructokinase: pfp (MLP_27810).
- D-Fructose 1,6-bisphosphate => D-Fructose 6-phosphate. D-Fructose 1,6-bisphosphate + H2O <=> D-Fructose 6-phosphate + Orthophosphate (R00762, EC 3.1.3.11). Catalysed by fructose-1,6-bisphosphatase I / sedoheptulose-1,7-bisphosphatase: fbp (MLP_19560); fructose-1,6-bisphosphatase II: fbp (MLP_22200), fbp (MLP_40980).
- alpha-D-Glucose 6-phosphate <=> beta-D-Fructose 6-phosphate (R02740, EC 5.3.1.9). Catalysed by glucose-6-phosphate isomerase: pgi.
- D-Gluconic acid => 6-Phospho-D-gluconate. ATP + D-Gluconic acid <=> ADP + 6-Phospho-D-gluconate (R01737, EC 2.7.1.12). Catalysed by gluconokinase: gntK (MLP_13350).
- D-Glucono-1,5-lactone => D-Gluconic acid. D-Glucono-1,5-lactone + H2O <=> D-Gluconic acid (R01519, EC 3.1.1.17). Catalysed by gluconolactonase: gnl (MLP_33370).
- D-Ribose <=> D-Ribose 5-phosphate. ATP + D-Ribose <=> ADP + D-Ribose 5-phosphate (R01051, EC 2.7.1.15). Catalysed by ribokinase: rbsK (MLP_38860).
- alpha-D-Ribose 1-phosphate <=> D-Ribose 5-phosphate (R01057, EC 5.4.2.2). Catalysed by phosphoglucomutase: pgm (MLP_29820).
- Deoxyribose <=> 2-Deoxy-D-ribose 5-phosphate. 2-Deoxy-D-ribose 5-phosphate + ADP <=> Deoxyribose + ATP (R02750, EC 2.7.1.15). Catalysed by ribokinase: rbsK.

The pathway described above: Pentose phosphate pathway - Microlunatus phosphovorus
KEGG pathway mph00030
Class: Metabolism > Carbohydrate metabolism

Modules complete in this genome
- Pentose phosphate pathway (Pentose phosphate cycle) (M00004)
- PRPP biosynthesis, ribose-5P => PRPP (M00005)
- Pentose phosphate pathway, oxidative phase, glucose-6P => ribulose-5P (M00006)
- Pentose phosphate pathway, non-oxidative phase, fructose-6P => ribose-5P (M00007)
